5-methoxycarbonylmethyl-2-thiouridine-tRNA biosynthesis in Saccharata proteae CBS 121410

Class: tRNA modification. Proteins placed by automatic annotation (unreviewed entries).

Other members. Genes: NCS6 (K490DRAFT_63464, A0A6A5YDB8)
